# Amino sugar and nucleotide sugar metabolism - Paracoccidioides lutzii Pb01
KEGG pathway pbl00520
Organism: Paracoccidioides lutzii Pb01 (Eukaryotes > Fungi > Ascomycetes > Eurotiomycetes)
Derived from the reference map by orthology, which does not show that the pathway is active here.
Class: Metabolism > Carbohydrate metabolism

UDP-GlcNAc biosynthesis, eukaryotes, Fru-6P => UDP-GlcNAc (module M00892, complete in this genome)
(1) D-Fructose 6-phosphate => D-Glucosamine 6-phosphate. L-Glutamine + D-Fructose 6-phosphate <=> L-Glutamate + D-Glucosamine 6-phosphate (R00768, EC 2.6.1.16). Catalysed by glutamine---fructose-6-phosphate transaminase (isomerizing): PAAG_00850.
(2) D-Glucosamine 6-phosphate => N-Acetyl-D-glucosamine 6-phosphate. Acetyl-CoA + D-Glucosamine 6-phosphate <=> CoA + N-Acetyl-D-glucosamine 6-phosphate (R02058, EC 2.3.1.4). Catalysed by glucosamine-phosphate N-acetyltransferase: PAAG_00589.
(3) N-Acetyl-D-glucosamine 6-phosphate <=> N-Acetyl-alpha-D-glucosamine 1-phosphate (R08193, EC 5.4.2.3). Catalysed by phosphoacetylglucosamine mutase: PAAG_01931.
(4) N-Acetyl-alpha-D-glucosamine 1-phosphate => UDP-N-acetyl-alpha-D-glucosamine. UTP + N-Acetyl-alpha-D-glucosamine 1-phosphate <=> Diphosphate + UDP-N-acetyl-alpha-D-glucosamine (R00416, EC 2.7.7.23). Catalysed by UDP-N-acetylglucosamine/UDP-N-acetylgalactosamine diphosphorylase: PAAG_06885 (PAAG_12288).

UDP-Glc biosynthesis, Glc => UDP-Glc (module M00549, complete in this genome)
(1) alpha-D-Glucose => alpha-D-Glucose 6-phosphate. ATP + alpha-D-Glucose <=> ADP + alpha-D-Glucose 6-phosphate (R01786, EC 2.7.1.1). Catalysed by hexokinase: PAAG_06172, PAAG_01377, PAAG_01015.
(2) alpha-D-Glucose 6-phosphate <=> D-Glucose 1-phosphate. D-Glucose 1-phosphate <=> alpha-D-Glucose 6-phosphate (R00959, EC 5.4.2.2). Catalysed by phosphoglucomutase: PAAG_03331, PAAG_02011 (PAAG_11415).
(3) D-Glucose 1-phosphate <=> UDP-glucose. UTP + D-Glucose 1-phosphate <=> Diphosphate + UDP-glucose (R00289, EC 2.7.7.9). Catalysed by UTP--glucose-1-phosphate uridylyltransferase: PAAG_06817.

GDP-Man biosynthesis, Man => GDP-Man (module M01015, complete in this genome)
(1) D-Mannose => D-Mannose 6-phosphate. ATP + D-Mannose <=> ADP + D-Mannose 6-phosphate (R01326, EC 2.7.1.1). Catalysed by hexokinase: PAAG_06172, PAAG_01377, PAAG_01015.
(2) D-Mannose 6-phosphate <=> D-Mannose 1-phosphate (R01818, EC 5.4.2.8). Catalysed by phosphomannomutase: PAAG_00889.
(3) D-Mannose 1-phosphate <=> GDP-mannose. GTP + D-Mannose 1-phosphate <=> Diphosphate + GDP-mannose (R00885, EC 2.7.7.13). Catalysed by mannose-1-phosphate guanylyltransferase: PAAG_08174, PAAG_02718.

UDP-Gal biosynthesis, Gal => UDP-Gal (module M00554, complete in this genome)
(1) alpha-D-Galactose => alpha-D-Galactose 1-phosphate. ATP + alpha-D-Galactose <=> ADP + alpha-D-Galactose 1-phosphate (R01092, EC 2.7.1.6). Catalysed by galactokinase: PAAG_01885.
(2) alpha-D-Galactose 1-phosphate <=> UDP-alpha-D-galactose. UDP-glucose + alpha-D-Galactose 1-phosphate <=> D-Glucose 1-phosphate + UDP-alpha-D-galactose (R00955, EC 2.7.7.12). Catalysed by UDPglucose--hexose-1-phosphate uridylyltransferase: PAAG_03697.

Further reactions
  N-Acetyl-alpha-D-galactosamine 1-phosphate <=> UDP-N-acetyl-D-galactosamine. UTP + N-Acetyl-alpha-D-galactosamine 1-phosphate <=> Diphosphate + UDP-N-acetyl-D-galactosamine (R10183, EC 2.7.7.83). Catalysed by UDP-N-acetylglucosamine/UDP-N-acetylgalactosamine diphosphorylase: PAAG_06885.
  D-Fructose 6-phosphate <=> D-Mannose 6-phosphate. D-Mannose 6-phosphate <=> D-Fructose 6-phosphate (R00772, EC 5.3.1.8). Catalysed by mannose-6-phosphate isomerase: PAAG_00557.
  UDP-glucose <=> UDP-alpha-D-galactose (R00291, EC 5.1.3.2). Catalysed by UDP-glucose 4-epimerase: PAAG_02280.
  D-Glucosamine 6-phosphate => D-Fructose 6-phosphate. D-Glucosamine 6-phosphate + H2O <=> D-Fructose 6-phosphate + Ammonia (R00765, EC 3.5.99.6). Catalysed by glucosamine-6-phosphate deaminase: PAAG_01371.
  UDP-N-acetyl-alpha-D-glucosamine => Chitin. UDP-N-acetyl-alpha-D-glucosamine + Chitin <=> UDP + Chitin (R02335, EC 2.4.1.16). Catalysed by chitin synthase: PAAG_07751, PAAG_08385, PAAG_03342, PAAG_03391, PAAG_04862, PAAG_00217, PAAG_00215.
  Chitin => N-Acetyl-D-glucosamine. Chitin + H2O <=> N-Acetyl-D-glucosamine + Chitin (R01206, EC 3.2.1.14). Catalysed by chitinase: PAAG_06535, PAAG_03849, PAAG_05649.
  N-Acetyl-D-glucosamine 6-phosphate => D-Glucosamine 6-phosphate. N-Acetyl-D-glucosamine 6-phosphate + H2O <=> D-Glucosamine 6-phosphate + Acetate (R02059, EC 3.5.1.25). Catalysed by N-acetylglucosamine-6-phosphate deacetylase: PAAG_01363.
  D-Glucosamine => D-Glucosamine 6-phosphate. ATP + D-Glucosamine <=> ADP + D-Glucosamine 6-phosphate (R01961, EC 2.7.1.1). Catalysed by hexokinase: PAAG_06172, PAAG_01377, PAAG_01015.
  Chitin => Chitobiose. Chitin + H2O <=> Chitobiose + Chitin (R02334, EC 3.2.1.14). Catalysed by chitinase: PAAG_06535, PAAG_03849, PAAG_05649.
  Chitobiose => N-Acetyl-D-glucosamine. Chitobiose + H2O <=> 2 N-Acetyl-D-glucosamine (R00022, EC 3.2.1.52). Catalysed by beta-N-acetylhexosaminidase: PAAG_01372; hexosaminidase: PAAG_05380, PAAG_00268, PAAG_01136.
  alpha-D-Glucose 6-phosphate <=> beta-D-Fructose 6-phosphate (R02740, EC 5.3.1.9). Catalysed by glucose-6-phosphate isomerase: PAAG_06526.
  alpha-D-Glucose 6-phosphate <=> D-Fructose 6-phosphate (R13199, EC 5.3.1.9). Catalysed by glucose-6-phosphate isomerase: PAAG_06526.
  Arabinan => L-Arabinose. Arabinan + H2O <=> Arabinan + L-Arabinose (R01762, EC 3.2.1.55). Catalysed by alpha-L-arabinofuranosidase: PAAG_02517 (PAAG_11513).
  D-Fructose => D-Fructose 6-phosphate. ATP + D-Fructose <=> ADP + D-Fructose 6-phosphate (R00760, EC 2.7.1.1). Catalysed by hexokinase: PAAG_06172, PAAG_01377, PAAG_01015.

Other genes on the map
  PAAG_00953: NADH-cytochrome b5 reductase [K00326; EC 1.6.2.2]
  PAAG_00151: NADH-cytochrome b5 reductase [K00326; EC 1.6.2.2]

Compounds on the reference map, across all species
UDP-glucose; D-Glucose; UDP-N-acetyl-alpha-D-glucosamine; UDP-alpha-D-galactose; D-Fructose 6-phosphate; D-Fructose; GDP-mannose; D-Glucose 1-phosphate; CMP-N-acetylneuraminate; N-Acetyl-D-glucosamine; D-Mannose; UDP-glucuronate; D-Xylose; UDP-D-xylose; D-Glucuronate; UDP-N-acetyl-D-galactosamine; D-Arabinose; L-Arabinose; alpha-D-Glucose; N-Acetylneuraminate; D-Mannose 6-phosphate; GDP-L-fucose; D-Glucosamine; D-Galacturonate; D-Glucosamine 6-phosphate; N-Acetyl-D-glucosamine 6-phosphate; GDP-glucose; alpha-D-Galactose 1-phosphate; Chitin; ADP-glucose; CDP-glucose; UDP-D-galacturonate; D-Mannose 1-phosphate; N-Acetyl-D-mannosamine; alpha-D-Glucose 6-phosphate; Pectin; Chitosan; UDP-L-arabinose; GDP-D-mannuronate; alpha-D-Galactose; Ferricytochrome b5; Ferrocytochrome b5; L-Fucose; UDP-N-acetylmuramate; N-Acetyl-D-galactosamine; UDP-N-acetyl-D-mannosamine; CDP-4-dehydro-6-deoxy-D-glucose; GDP-4-dehydro-6-deoxy-D-mannose; UDP-apiose; Chitobiose; CDP-abequose; UDP-L-rhamnose; GDP-L-galactose; 1,4-beta-D-Xylan; Arabinan; N-Acetylmuramate; GDP-6-deoxy-D-talose; L-Fucose 1-phosphate; GDP-6-deoxy-D-mannose; N-Glycoloyl-neuraminate; CDP-3,6-dideoxy-D-glucose; CDP-3,6-dideoxy-D-mannose; CMP-N-glycoloylneuraminate; UDP-alpha-D-galactofuranose; beta-L-Arabinose 1-phosphate; 1-Phospho-alpha-D-galacturonate; UDP-4-dehydro-6-deoxy-D-glucose; N-Acetyl-D-mannosamine 6-phosphate; CDP-4-dehydro-3,6-dideoxy-D-glucose; N-Acetyl-alpha-D-glucosamine 1-phosphate; UDP-N-acetyl-2-amino-2-deoxy-D-glucuronate; UDP-2-acetamido-4-dehydro-2,6-dideoxyglucose; UDP-2-acetamido-4-amino-2,4,6-trideoxy-alpha-D-glucose; UDP-N-acetyl-3-(1-carboxyvinyl)-D-glucosamine; D-Glucuronate 1-phosphate; D-Glucosaminide; alpha-D-Glucosamine 1-phosphate; UDP-N-acetyl-D-mannosaminouronate; N-Acetylneuraminate 9-phosphate; D-Galactosamine 6-phosphate; UDP-6-sulfoquinovose; UDP-N-acetyl-D-galactosaminuronic acid; GDP-L-gulose; UDP-L-Ara4N; UDP-L-Ara4FN; UDP-L-Ara4O; Undecaprenyl phosphate alpha-L-Ara4FN; Undecaprenyl phosphate alpha-L-Ara4N; alpha-D-Arabinopyranose 1-phosphate; N-Acetylmuramic acid 6-phosphate; GDP-D-arabinopyranose; CDP-4-dehydro-3,6-dideoxy-D-glucose epimer; CDP-ascarylose; UDP-4-keto-rhamnose; N-Acetyl-alpha-D-galactosamine 1-phosphate; UDP-L-arabinofuranose; UDP-2,3-diacetamido-2,3-dideoxy-alpha-D-glucuronate; UDP-2,3-diacetamido-2,3-dideoxy-alpha-D-mannuronate; 1,6-Anhydro-N-acetyl-beta-muramate; UDP-2-acetamido-2,6-dideoxy-beta-L-arabino-hexos-4-ulose; UDP-4-amino-4,6-dideoxy-N-acetyl-beta-L-altrosamine; UDP-2,4-bis(acetamido)-2,4,6-trideoxy-beta-L-altropyranose; 2,4-Bis(acetamido)-2,4,6-trideoxy-beta-L-altropyranose; Pseudaminic acid; CMP-pseudaminic acid; UDP-N,N'-diacetylbacillosamine; UDP-2-acetamido-3-amino-2,3-dideoxy-alpha-D-glucuronate; UDP-2-acetamido-2-deoxy-alpha-D-ribo-hex-3-uluronate; N,N'-Diacetyllegionaminate; CMP-N,N'-diacetyllegionaminate; 2,4-Diacetamido-2,4,6-trideoxy-D-mannopyranose; GDP-4-amino-4,6-dideoxy-alpha-D-mannose; GDP-4-acetamido-4,6-dideoxy-alpha-D-mannose; 3-Deoxy-D-glycero-D-galacto-non-2-ulopyranosonate; N-Acetylmuramic acid alpha-1-phosphate; 3-Deoxy-D-glycero-D-galacto-non-2-ulopyranosonate 9-phosphate; CMP-3-deoxy-D-glycero-D-galacto-non-2-ulopyranosonate; alpha-D-Galactosamine 1-phosphate

Modules complete in this genome
  UDP-Glc biosynthesis, Glc => UDP-Glc (M00549)
  UDP-Gal biosynthesis, Gal => UDP-Gal (M00554)
  UDP-GlcNAc biosynthesis, eukaryotes, Fru-6P => UDP-GlcNAc (M00892)
  UDP-Galf biosynthesis, UDP-Glc => UDP-Galf (M01004)
  GDP-Man biosynthesis, Man => GDP-Man (M01015)
  GDP-Man biosynthesis, Fru-6P => GDP-Man (M01000)

Related pathways
  Glycolysis / Gluconeogenesis; Pentose and glucuronate interconversions; Fructose and mannose metabolism; Galactose metabolism; Ascorbate and aldarate metabolism; Starch and sucrose metabolism; N-Glycan biosynthesis
